# Protein modification > glycosylation > O-linked glycosylation > hydroxyproline O-linked glycosylation > hydroxyproline-O-arabinosyltransferase (HPAT)

Organism: Aegilops tauschii
Source: MapMan bin assignment (PLAZA 5.0)

Genes assigned to this bin (3):
- AET3Gv20423300
- AET7Gv20365800
- AET1Gv20588800

Identifier: 18.1.2.1.1
Parent bin: Protein modification > glycosylation > O-linked glycosylation > hydroxyproline O-linked glycosylation
